Amino acid metabolism > biosynthesis > glutamate family > glutamate-derived amino acids > proline > alternative pathway > ornithine aminotransferase
Hordeum vulgare, MapMan bin assignment (PLAZA 5.0)

Identifier: 4.1.1.1.4.2.2
Parent bin: Amino acid metabolism > biosynthesis > glutamate family > glutamate-derived amino acids > proline > alternative pathway

Genes assigned to this bin (1):
- Horvu_MOREX_5H01G547300
